MapMan bin: Chromatin organisation > nucleosome remodeling > ISWI chromatin remodeling complexes > ISWI-CDD complex > component DDR
Species: Zostera marina
Database: MapMan bin assignment (PLAZA 5.0)
Identifier: 12.4.2.4.1
Parent bin: Chromatin organisation > nucleosome remodeling > ISWI chromatin remodeling complexes > ISWI-CDD complex

Genes assigned to this bin (2):
- Zosma01g27010
- Zosma05g14450
